Fatty acid biosynthesis in Streptomyces palmae

Class: Lipid metabolism. Proteins placed by automatic annotation (unreviewed entries).

Member: beta-ketoacyl-[acyl-carrier-protein] synthase III (EC 2.3.1.180). Genes: fabH (E4099_09925, A0A4Z0H8Z3), fabH (E4099_07975, A0A4Z0HA18), fabH (E4099_01500, A0A4Z0HDL3)
  malonyl-[ACP] + acetyl-CoA + H(+) = 3-oxobutanoyl-[ACP] + CO2 + CoA [RHEA:12080]
Member: 3-oxoacyl-[acyl-carrier-protein] reductase (EC 1.1.1.100). Genes: fabG (E4099_27405, A0A4Z0G8S3), fabG (E4099_00455, A0A4Z0HDX5), fabG (E4099_08295, A0A4Z0HEN9)
  a (3R)-hydroxyacyl-[ACP] + NADP(+) = a 3-oxoacyl-[ACP] + NADPH + H(+) [RHEA:17397]
Member: beta-ketoacyl-[acyl-carrier-protein] synthase I (EC 2.3.1.41); beta-ketoacyl-[acyl-carrier-protein] synthase II (EC 2.3.1.179). Genes: fabF (E4099_09915, A0A4Z0HEU2)
  a fatty acyl-[ACP] + malonyl-[ACP] + H(+) = a 3-oxoacyl-[ACP] + holo-[ACP] + CO2 [RHEA:22836]
  (9Z)-hexadecenoyl-[ACP] + malonyl-[ACP] + H(+) = 3-oxo-(11Z)-octadecenoyl-[ACP] + holo-[ACP] + CO2 [RHEA:55040]
Other members. Genes: acpP (E4099_27390, A0A4Z0GBL6), acpP (E4099_09920, A0A4Z0HBK9), acpP (E4099_00480, A0A4Z0HDZ0), acpP (E4099_00400, A0A4Z0HGD4)
